Arachidonic acid metabolism - Hibiscus syriacus (Rose-of-Sharon)
KEGG pathway hsyr00590
Organism: Hibiscus syriacus (Rose-of-Sharon) (Eukaryotes > Plants > Eudicots > Mallow family)
Genes are placed on KEGG's reference pathway by orthology. The organism may not use every step.
Class: Metabolism > Lipid metabolism

Reactions:
- Phosphatidylcholine <=> Arachidonate. Phosphatidylcholine + H2O <=> 1-Acyl-sn-glycero-3-phosphocholine + Arachidonate (R01317, EC 3.1.1.4). Catalysed by secretory phospholipase A2: 120175615, 120182194, 120219081; TAG lipase / steryl ester hydrolase / phospholipase A2 / LPA acyltransferase: 120113841, 120153911, 120185477.
- Prostaglandin H2 <=> Prostaglandin E2 (R02265, EC 5.3.99.3). Catalysed by microsomal prostaglandin-E synthase 2: 120136985, 120163106, 120166108.
- Prostaglandin E2 => Prostaglandin F2alpha. Prostaglandin F2alpha + NADP+ <=> Prostaglandin E2 + NADPH + H+ (R02581, EC 1.1.1.184, 1.1.1.189). Catalysed by carbonyl reductase 1: 120132768, 120137902, 120139469, 120169438, 120189910, 120210623, 120219235.
- Leukotriene A4 => Leukotriene B4. Leukotriene A4 + H2O <=> Leukotriene B4 (R03057, EC 3.3.2.6). Catalysed by leukotriene-A4 hydrolase: 120116758.
- Leukotriene C4 => Leukotriene D4. Leukotriene C4 + H2O <=> Leukotriene D4 + L-Glutamate (R09875, EC 3.4.19.14). Catalysed by gamma-glutamyltranspeptidase / glutathione hydrolase / leukotriene-C4 hydrolase: 120124228, 120136233, 120180101, 120181639, 120184608, 120192341.
